A KEGG organism pathway
Organism: Spiroplasma gladiatoris (Prokaryotes > Bacteria > Mycoplasmatota > Spiroplasma)
Derived from the reference map by orthology, which does not show that the pathway is active here.
Only part of this genome's gene assignments is listed here.

Genes
ligA (SGLAD_v1c01370): DNA ligase (NAD+) [K01972; EC 6.5.1.2]
polA (SGLAD_v1c08450): DNA polymerase I [K02335; EC 2.7.7.7]
pcrA (SGLAD_v1c01210): ATP-dependent DNA helicase UvrD/PcrA/SRS2 [K03657; EC 5.6.2.4]
uvrA (SGLAD_v1c00850): excinuclease ABC subunit A [K03701]
uvrB (SGLAD_v1c00840): excinuclease ABC subunit B [K03702]
uvrC (SGLAD_v1c02600): excinuclease ABC subunit C [K03703]

The pathway described above: Nucleotide excision repair - Spiroplasma gladiatoris
KEGG pathway sgq03420
Class: Genetic Information Processing > Replication and repair
